One subsystem of EMBL GEMs Pandoraea thiooxydans ATSB16, a genome-scale metabolic model of Pandoraea thiooxydans ATSB16: 30 reactions and 52 genes.
The model file names no subsystems; reactions are grouped by the subsystem or pathway that their identifiers have in BiGG, VMH, KEGG or MetaCyc, so a group may be only a fragment of its pathway.

1. ATP synthase (four protons for one ATP) (periplasm), EC 3.6.3.14
   ADP [cytosol] + Phosphate [cytosol] + 4 H+ [periplasm] → ATP [cytosol] + 3 H+ [cytosol] + H2O [cytosol]
   Genes: WP_047213681.1 and WP_047215594.1 and WP_047215595.1 and WP_047215596.1 and WP_047215597.1 and WP_047215598.1 and WP_047215599.1 and WP_047216762.1

2. Calcium transport via ABC system, EC 3.6.3.8
   ATP [cytosol] + H2O [cytosol] + Calcium [extracellular space] → ADP [cytosol] + Calcium [cytosol] + H+ [cytosol] + Phosphate [cytosol]
   Genes: WP_083566708.1

3. Cytochrome oxidase bd (ubiquinol-8: 2 protons)
   2 H+ [cytosol] + 0.5 O2 [cytosol] + Ubiquinol-8 [cytosol] → H2O [cytosol] + Ubiquinone-8 [cytosol] + 2 H+ [extracellular space]
   Genes: (WP_047213287.1 and WP_047216676.1) or (WP_047215129.1 and WP_047216676.1)

4. Cytochrome oxidase bd (ubiquinol-8: 2 protons) (periplasm)
   2 H+ [cytosol] + 0.5 O2 [cytosol] + Ubiquinol-8 [cytosol] → H2O [cytosol] + Ubiquinone-8 [cytosol] + 2 H+ [periplasm]
   Genes: (WP_047213287.1 and WP_047216676.1) or (WP_047213468.1 and WP_047213469.1) or (WP_047215129.1 and WP_047216676.1)

5. Cytochrome oxidase bo3 (ubiquinol-8: 2.5 protons)
   2.5 H+ [cytosol] + 0.5 O2 [cytosol] + Ubiquinol-8 [cytosol] → H2O [cytosol] + Ubiquinone-8 [cytosol] + 2.5 H+ [extracellular space]
   Genes: WP_047212395.1 and WP_047212507.1 and WP_047212508.1 and WP_047212509.1

6. Cytochrome oxidase bo3 (ubiquinol-8: 4 protons) (periplasm)
   4 H+ [cytosol] + 0.5 O2 [cytosol] + Ubiquinol-8 [cytosol] → H2O [cytosol] + Ubiquinone-8 [cytosol] + 4 H+ [periplasm]
   Genes: (WP_047212395.1 and WP_047212396.1 and WP_047212507.1 and WP_047212508.1) or (WP_047212395.1 and WP_047212507.1 and WP_047212508.1 and WP_047212509.1) or (WP_047212507.1 and WP_047212508.1 and WP_047212509.1 and WP_047212510.1)

7. L-Lactate dehydrogenase (ubiquinone), EC 1.1.2.3
   L-Lactate + Ubiquinone-8 → Pyruvate + Ubiquinol-8  (cytosol)
   Genes: WP_047212497.1 and WP_047213005.1 and WP_047213006.1

8. NADH dehydrogenase (ubiquinone-8 )
   H+ + NADH + Ubiquinone-8 → NAD+ + Ubiquinol-8  (cytosol)
   Genes: WP_047216526.1

9. NADH dehydrogenase (demethylmenaquinone-8 & 0 protons)
   2-Demethylmenaquinone 8 + H+ + NADH → 2-Demethylmenaquinol 8 + NAD+  (cytosol)
   Genes: WP_047216526.1

10. NADPH Quinone Reductase (Ubiquinone-8)
   H+ + NADPH + Ubiquinone-8 → NADP+ + Ubiquinol-8  (cytosol)
   Genes: WP_047212582.1 or WP_047212617.1

11. NADPH Quinone Reductase (2-Demethylmenaquinone-8)
   2-Demethylmenaquinone 8 + H+ + NADPH → 2-Demethylmenaquinol 8 + NADP+  (cytosol)
   Genes: WP_047212617.1

12. NAD transhydrogenase, EC 1.6.1.3
   NAD+ + NADPH → NADH + NADP+  (cytosol)
   Genes: WP_047213623.1 and WP_047213625.1

13. Nitrate reductase (Ubiquinol-8)
   2 H+ [cytosol] + Nitrate [cytosol] + Ubiquinol-8 [cytosol] → H2O [cytosol] + Nitrite [cytosol] + Ubiquinone-8 [cytosol] + 2 H+ [extracellular space]
   Genes: WP_047216092.1 and WP_047216093.1 and WP_047216094.1 and WP_047216095.1

14. Nitrite Reductase (NADH), EC 1.7.1.4
   5 H+ + 3 NADH + Nitrite → 2 H2O + 3 NAD+ + Ammonium  (cytosol)
   Genes: WP_047214623.1 and WP_047214624.1

15. Nitrate reductase (Ubiquinol-8) (periplasm)
   2 H+ [cytosol] + Nitrate [cytosol] + Ubiquinol-8 [cytosol] → H2O [cytosol] + Nitrite [cytosol] + Ubiquinone-8 [cytosol] + 2 H+ [periplasm]
   Genes: WP_047216092.1 and WP_047216093.1 and WP_047216094.1 and WP_047216095.1

16. QRr
   H+ + NADPH + Ubiquinone → NADP+ + Ubiquinol  (cytosol)
   Genes: WP_047214409.1

17. Succinate dehyrdogenase
   FADH2 + Ubiquinone-8 → FAD + Ubiquinol-8  (cytosol)
   Genes: WP_047214371.1 and WP_047214372.1 and WP_047214373.1 and WP_047216516.1

18. Succinate dehydrogenase (irreversible)
   Ubiquinone-8 + Succinate → Fumarate + Ubiquinol-8  (cytosol)
   Genes: (WP_047214371.1 and WP_047214372.1 and WP_047214373.1 and WP_047216516.1) or (WP_047214372.1 and WP_047214373.1 and WP_047216516.1 and WP_072628617.1)

19. NAD(P) transhydrogenase, EC 1.6.1.1
   NADH [cytosol] + NADP+ [cytosol] + 2 H+ [extracellular space] → 2 H+ [cytosol] + NAD+ [cytosol] + NADPH [cytosol]
   Genes: WP_047213623.1 and WP_047213625.1

20. NAD(P) transhydrogenase (periplasm), EC 1.6.1.1
   NADH [cytosol] + NADP+ [cytosol] + 2 H+ [periplasm] → 2 H+ [cytosol] + NAD+ [cytosol] + NADPH [cytosol]
   Genes: WP_047213623.1 and WP_047213625.1

21. Thioredoxin reductase (NADPH), EC 1.8.1.9
   H+ + NADPH + Oxidized thioredoxin → NADP+ + Reduced thioredoxin  (cytosol)
   Genes: WP_047212734.1 or WP_047215909.1 or (WP_047212734.1 and WP_047214314.1) or (WP_047212734.1 and WP_047215909.1) or (WP_047212734.1 and WP_047216253.1)

22. CYO1a
   2 H+ [cytosol] + 2 Ferricytochrome c [cytosol] + Ubiquinol [cytosol] → 2 H+ [extracellular space] + 2 Ferrocytochrome c C42H53FeN8O6S2 [cytosol] + Ubiquinone [cytosol]

23. CYO1b
   0.5 O2 + 2 Ferrocytochrome c C42H53FeN8O6S2 → H2O + 2 Ferricytochrome c  (cytosol)
   Genes: WP_047215136.1 and WP_047215138.1 and WP_047215139.1 and WP_052892724.1

24. CYO1 KT
   2 H+ [cytosol] + Ubiquinol-8 [cytosol] + 2 Ferricytochrome c [cytosol] → Ubiquinone-8 [cytosol] + 2 H+ [periplasm] + 2 Ferrocytochrome c C42H53FeN8O6S2 [cytosol]
   Genes: WP_047215803.1 and WP_047215804.1 and WP_047215805.1

25. Cytochrome oxidase bd (menaquinol-8: 2 protons) (periplasm)
   2 H+ [cytosol] + Menaquinol 8 [cytosol] + 0.5 O2 [cytosol] → H2O [cytosol] + Menaquinone 8 [cytosol] + 2 H+ [periplasm]
   Genes: (WP_047213287.1 and WP_047216676.1) or (WP_047215129.1 and WP_047216676.1)

26. L-Lactate dehydrogenase (menaquinone), EC 1.1.2.3
   L-Lactate + Menaquinone 8 → Menaquinol 8 + Pyruvate  (cytosol)
   Genes: WP_047212497.1 and WP_047213005.1 and WP_047213006.1

27. Nitrate reductase (Menaquinol-8)
   2 H+ [cytosol] + Menaquinol 8 [cytosol] + Nitrate [cytosol] → H2O [cytosol] + Menaquinone 8 [cytosol] + Nitrite [cytosol] + 2 H+ [extracellular space]
   Genes: WP_047216092.1 and WP_047216093.1 and WP_047216094.1 and WP_047216095.1

28. NADH dehydrogenase (menaquinone-8 & 0 protons)
   H+ + Menaquinone 8 + NADH → Menaquinol 8 + NAD+  (cytosol)
   Genes: WP_047213555.1 or WP_047216526.1

29. Nitrate reductase (Menaquinol-8) (periplasm)
   2 H+ [cytosol] + Menaquinol 8 [cytosol] + Nitrate [cytosol] → H2O [cytosol] + Menaquinone 8 [cytosol] + Nitrite [cytosol] + 2 H+ [periplasm]
   Genes: WP_047216092.1 and WP_047216093.1 and WP_047216094.1 and WP_047216095.1

30. NADPH Quinone Reductase (Menaquinone-8)
   H+ + Menaquinone 8 + NADPH → Menaquinol 8 + NADP+  (cytosol)
   Genes: WP_047212617.1 or WP_047213555.1

Subsystem: Oxidative Phosphorylation